EMBL GEMs Streptococcus phocae subsp salmonis C 4, a genome-scale metabolic model of Streptococcus phocae subsp salmonis C 4: subsystems with one or two reactions
The model file names no subsystems; reactions are grouped by the subsystem or pathway that their identifiers have in BiGG, VMH, KEGG or MetaCyc, so a group may be only a fragment of its pathway.

PHAs Metabolism
1. 3 Hydroxyacyl ACPCoA Transacylase
   (R)-3-Hydroxyhexanoyl-[acyl-carrier protein] + CoA <=> Acyl carrier protein + (R)-Hydroxyhexanoyl-CoA  (cytosol)
2. 3R  3 Hydroxyacyl CoANADP oxidoreductase, EC 1.1.1.36
   3-Oxohexanoyl-CoA + H+ + NADPH <=> NADP+ + (R)-Hydroxyhexanoyl-CoA  (cytosol)

Benzoate degradation
1. 3-oxoadipyl-CoA thiolase, EC 2.3.1.174
   CoA + 3-Oxoadipyl-CoA => Acetyl-CoA + Succinyl-CoA  (cytosol)
   Genes: WP_037595429.1

Pyruvate Met
1. Acylphosphatase (2), EC 3.6.1.7
   Acetyl phosphate + H2O => Acetate + H+ + Phosphate  (cytosol)
   Genes: WP_037596094.1

Nucleotides
1. Adenylate kinase (d form)
   DAMP + DATP <=> 2 DADP  (cytosol)
   Genes: WP_037595698.1

Murein Recycling
1. Murein lytic transglycosylase (murein4p4p) (periplasm)
   Two linked disacharide tetrapeptide murein units (uncrosslinked, middle of chain) => 2 N-Acetyl-D-glucosamine(anhydrous)N-Acetylmuramyl-tetrapeptide  (periplasm)
2. N-Acetyl-D-glucosamine(anhydrous)N-Acetylmuramyl-tetrapeptide amidase (periplasm)
   N-Acetyl-D-glucosamine(anhydrous)N-Acetylmuramyl-tetrapeptide + H2O => L-alanine-D-glutamate-meso-2,6-diaminoheptanedioate-D-alanine + N-Acetyl-D-glucosamine(anhydrous)N-Acetylmuramic acid  (periplasm)

Purine metabolism (De novo)
1. Phosphoribosylaminoimidazole carboxylase  ATP dependent
   5-amino-1-(5-phospho-D-ribosyl)imidazole + ATP + CO2 + H2O => 5-amino-1-(5-phospho-D-ribosyl)imidazole-4-carboxylate + ADP + 2 H+ + Phosphate  (cytosol)
   Genes: WP_037595643.1 and WP_037595644.1

Sulfur metabolism
1. Adenosine 5'-phosphosulfate reductase;, EC 1.8.4.10
   Adenosine 5'-phosphosulfate + Reduced thioredoxin => AMP + 2 H+ + Sulfite + Oxidized thioredoxin  (cytosol)

Membrane bioenergetics
1. Menauinol oxidase  72 protons
   4 H+ [cytosol] + 0.5 O2 [cytosol] + Menaquinol 7 [cytosol] => H2O [cytosol] + 4 H+ [extracellular space] + Menaquinone 7 [cytosol]
2. NADH dehydrogenase  Menaquinone 7  no proton
   H+ + NADH + Menaquinone 7 => NAD+ + Menaquinol 7  (cytosol)
   Genes: WP_037594438.1

Purine metabolism
1. Deoxyadenosine kinase, EC 2.7.1.76
   ATP + Deoxyadenosine => ADP + DAMP + H+  (cytosol)
   Genes: WP_037595413.1
2. Nucleoside diphosphate kinase  ATPIDP, EC 2.7.4.6
   ATP + IDP => ADP + ITP  (cytosol)
   Genes: WP_037594826.1

Other Amino Acid Metabolism
1. D amino acid oxidase, EC 1.4.3.3
   D-Alanine + H2O + O2 => Hydrogen peroxide + Ammonium + Pyruvate  (cytosol)
   Genes: WP_037595477.1

Glycerolipid metabolism
1. Dihydroxyacetone kinase, EC 2.7.1.29
   ATP + Dihydroxyacetone => ADP + Dihydroxyacetone phosphate + H+  (cytosol)
   Genes: WP_037594755.1 or WP_037594944.1

Phenylacetyl-CoA pathway
1. 1,2-Dihydroxy-1,2-dihydrophenylacetyl-CoA Hydratase/Isomerase/Ketothiolase complex
   CoA + 2 H2O + 1,2-Dihydroxy-1,2-dihydrophenylacetyl-CoA => (3S)-3-Hydroxyadipyl-CoA + Acetyl-CoA + H+ + H2  (cytosol)

Polyprenyl Metabolism
1. Decaprenyl synthase, EC 2.5.1.91
   Farnesyl diphosphate + 7 Isopentenyl diphosphate => 7 Diphosphate + All trans Decaprenyl diphosphate  (cytosol)
2. Undecaprenyl-diphosphate synthase
   Isopentenyl diphosphate + All trans Decaprenyl diphosphate => Diphosphate + Undecaprenyl diphosphate  (cytosol)
   Genes: WP_037595950.1

Energy Metabolism
1. Menaquinone:FAD oxidoreductase
   FADH2 + Menaquinone 8 => FAD + Menaquinol 8  (cytosol)

Fatty acid synthesis
1. Fatty acid biosynthesis (n-C20:0)
   3 H+ + Malonyl-[acyl-carrier protein] + 2 NADPH + Octadecanoyl-ACP (n-C18:0ACP) => Acyl carrier protein + CO2 + H2O + 2 NADP+ + Eicosanoyl-ACP (n-C20:0)  (cytosol)

Fructose and mannose metabolism
1. D Fructose 1 phosphate D glyceraldehyde 3 phosphate lyase, EC 4.1.2.13
   D-Fructose 1-phosphate <=> Dihydroxyacetone phosphate + D-Glyceraldehyde  (cytosol)
   Genes: WP_037594067.1
2. Mannose 1 phosphate guanylyltransferase, EC 2.7.7.13
   GTP + H+ + D-Mannose 1-phosphate => GDP-D-mannose + Diphosphate  (cytosol)

Glutamate metabolism
1. Glutamine synthetase, EC 6.3.1.2
   ATP + L-Glutamate + Ammonium => ADP + L-Glutamine + H+ + Phosphate  (cytosol)
   Genes: WP_037595552.1

Glyoxylate and dicarboxylate metabolism
1. Glycine oxidase, EC 1.4.3.19, 1.4.3.3
   Glycine + H2O + O2 => Glyoxylate + Hydrogen peroxide + Ammonium  (cytosol)
   Genes: WP_037595477.1

Calvin cycle/Pentose phosphate pathway
1. Glyoxalase I; Ni-dependent, EC 4.4.1.5
   (R)-S-Lactoylglutathione <=> Reduced glutathione + Methylglyoxal  (cytosol)
   Genes: WP_037594772.1

Glutathione metabolism
1. Glutathione peridoxase, EC 1.11.1.9
   2 Reduced glutathione + Hydrogen peroxide => Oxidized glutathione + 2 H2O  (cytosol)
   Genes: WP_037595144.1

Anaplerotic Pathway
1. Lactate dehydrogenase
   Menaquinol 8 + 2 Pyruvate + Dihydrolipoyl carrier protein LarG <=> 2 D-Lactate + Menaquinone 8 + Lipoyl carrier protein LarG  (cytosol)

Glycine, serine and threonine metabolism
1. Dihydrolipoamide dehydrogenase
   NAD+ + Dihydrolipoyl carrier protein LarG => H+ + NADH + Lipoyl carrier protein LarG  (cytosol)
   Genes: WP_037594714.1 and WP_037596202.1

Starch and sucrose metabolism
1. Alpha glucosidase, EC 3.2.1.20
   H2O + Maltose => 2 D-Glucose  (cytosol)
   Genes: WP_037595954.1 or WP_081949144.1

Vitamins and Cofactor Biosynthesis
1. 5,10-methylenetetrahydrofolate reductase (FADH2), EC 1.7.99.5
   FADH2 + H+ + 5,10-Methylenetetrahydrofolate => 5-Methyltetrahydrofolate + FAD  (cytosol)

NAD Metabolism
1. Nicotinate-mononucleotide adenylyltransferase, EC 6.3.5.1
   ATP + Deamino-NAD+ + L-Glutamine + H2O => AMP + L-Glutamate + H+ + NAD+ + Diphosphate  (cytosol)
   Genes: WP_037596493.1
2. Purine nucleoside phosphorylase, EC 2.4.2.1
   Phosphate + N Ribosylnicotinamide C11H15N2O5 <=> H+ + Nicotinamide + Alpha-D-Ribose 1-phosphate  (cytosol)
   Genes: WP_037594119.1 or WP_037594121.1

Nicotinate and nicotinamide metabolism
1. NAPRTase, EC 2.4.2.11
   H+ + Nicotinate + 5-Phospho-alpha-D-ribose 1-diphosphate => Nicotinate D-ribonucleotide + Diphosphate  (cytosol)
   Genes: WP_037596141.1

Biomass and maintenance functions
1. Nucleoside-triphosphatase (ATP), EC 3.6.4.9
   ATP + H2O => ADP + H+ + Phosphate  (cytosol)
   Genes: WP_037595212.1 or WP_037595576.1 or WP_037595835.1
2. ATP maintenance requirement, EC 3.6.1.15, 3.6.1.3, 3.6.1.5
   ATP + H2O => ADP + H+ + Phosphate  (cytosol)
   Genes: none (spontaneous)

Nitrite metabolism
1. NTRARz
   Nitrate + Reduced thioredoxin => H2O + Nitrite + Oxidized thioredoxin  (cytosol)
   Genes: WP_037594097.1

Nitrogen metabolism
1. Nitrite Reductase (Ubiquinole-8, periplasm)
   3 Ubiquinol-8 [cytosol] + 2 H+ [periplasm] + Nitrite [periplasm] => 3 Ubiquinone-8 [cytosol] + 2 H2O [periplasm] + Ammonium [periplasm]
2. Nitrite Reductase (Menaquinole-8, periplasm)
   3 Menaquinol 8 [cytosol] + 2 H+ [periplasm] + Nitrite [periplasm] => 3 Menaquinone 8 [cytosol] + 2 H2O [periplasm] + Ammonium [periplasm]

Gluconeogenesis
1. Pyruvate dehydrogenase (lipoamide), EC 1.2.4.1
   H+ + Pyruvate + Lipoamide => CO2 + S-Acetyldihydrolipoamide  (cytosol)
   Genes: WP_037596202.1
2. Pyruvate dehydrogenase (dihydrolipoamide) reversible, EC 2.3.1.12
   CoA + S-Acetyldihydrolipoamide <=> Acetyl-CoA + Dihydrolipoamide  (cytosol)

TCA cycle
1. Pyruvate dehydrogenase (dihydrolipoamide dehydrogenase) reversible, EC 1.8.1.4
   NAD+ + Dihydrolipoamide => H+ + NADH + Lipoamide  (cytosol)
   Genes: WP_037594476.1 or WP_037596202.1

Phenylalanine metabolism
1. Phenylacetyl-CoA oxygenase/reductase
   H2 + O2 + Phenylacetyl-CoA => 1,2-Dihydroxy-1,2-dihydrophenylacetyl-CoA  (cytosol)

Anaplerotic Reactions
1. Inorganic diphosphatase, EC 3.6.1.1
   H2O + Diphosphate => H+ + 2 Phosphate  (cytosol)
   Genes: WP_037596065.1

Propanoate metabolism
1. Propionyl-CoA carboxylase, EC 6.4.1.3
   ATP + Bicarbonate + Propanoyl-CoA => ADP + H+ + (S)-Methylmalonyl-CoA + Phosphate  (cytosol)

Histidine metabolism
1. Phosphoribosylpyrophosphate synthetase, EC 2.7.6.1
   ATP + Alpha-D-Ribose 5-phosphate <=> AMP + H+ + 5-Phospho-alpha-D-ribose 1-diphosphate  (cytosol)
   Genes: WP_037594149.1 or WP_037595625.1

Starch metabolism
1. Pullulane hydrolysis by alpha-1,6 pullulanase and ?
   399 H2O + Pullulan (n=1200 repeat units, alpha-1,4 and alph-1,6 bounds) => 400 Maltotriose  (extracellular space)
   Genes: WP_037595932.1

Oxidoreduction of electron transfer metabolites
1. Succinyl-coA reductase (NADPH), EC 1.2.1.76
   H+ + NADPH + Succinyl-CoA <=> CoA + NADP+ + Succinic semialdehyde  (cytosol)

SUC transport
1. Sucrose transport in via ABC transport
   ATP [cytosol] + H2O [cytosol] + Sucrose [extracellular space] => ADP [cytosol] + H+ [cytosol] + Phosphate [cytosol] + Sucrose [cytosol]

Lipopolysaccharide biosynthesis
1. DTDP-4-dehydrorhamnose reductase, EC 1.1.1.133
   DTDP-L-rhamnose + NADP+ <=> DTDP-4-dehydro-6-deoxy-L-mannose + H+ + NADPH  (cytosol)
   Genes: WP_037594870.1

Cofactor and Prosthetic Group Metabolism
1. Hydrogen peroxide reductase (thioredoxin), EC 1.11.1.16
   Hydrogen peroxide + Reduced thioredoxin => 2 H2O + Oxidized thioredoxin  (cytosol)
   Genes: WP_037594097.1 and WP_037595408.1

Glycine, serine, alanine, and threonine metabolism
1. L-allo-Threonine Aldolase, EC 4.1.2.5
   L-Allo-threonine => Acetaldehyde + Glycine  (cytosol)
   Genes: WP_037594193.1
2. Threonine aldolase, EC 4.1.2.5
   L-Threonine => Acetaldehyde + Glycine  (cytosol)
   Genes: WP_037594193.1